A KEGG organism pathway
Organism: Trichogramma pretiosum (Eukaryotes > Animals > Insects > Hymenoptera)
The steps and any description are KEGG's general ones. This genome's genes are matched to them by orthology.

Genes
* Ogg1 (106649967): N-glycosylase/DNA lyase [K03660; EC 3.2.2.-, 4.2.99.18]
* Smug (106660367): single-strand selective monofunctional uracil DNA glycosylase [K10800; EC 3.2.2.-]
* 106652073: uncharacterized protein LOC106652073 [K03652; EC 3.2.2.21]
* 106657129: putative uncharacterized protein DDB_G0291608 [K20813; EC 3.2.2.29]
* 111694519: alpha-protein kinase 1-like [K20813; EC 3.2.2.29]
* Rrp1 (106656075): uncharacterized protein LOC106656075 isoform X1 [K10771; EC 3.1.11.2]
* 106656258: DNA-(apurinic or apyrimidinic site) lyase-like [K10771; EC 3.1.11.2]
* PNKP (106658062): uncharacterized protein F21D5.5 isoform X1 [K08073; EC 3.1.3.32, 2.7.1.78]
* gkt (106655220): probable tyrosyl-DNA phosphodiesterase [K10862; EC 3.1.4.-]
* 106655360: probable tyrosyl-DNA phosphodiesterase [K10862; EC 3.1.4.-]
* 106653170: high mobility group protein DSP1-like isoform X1 [K10802]
* Parp1 (106658341): poly [ADP-ribose] polymerase [K24070; EC 2.4.2.30]
* 106660139: poly(ADP-ribose) glycohydrolase [K07759; EC 3.2.1.143]
* 106652919: uncharacterized protein LOC106652919 [K07759; EC 3.2.1.143]
* 106657908: poly(ADP-ribose) glycohydrolase ARH3-like [K11687; EC 3.2.1.143]
* Aptx (106652645): aprataxin [K10863; EC 3.6.1.70, 3.6.1.71, 3.6.1.72]
* XRCC1 (106656130): DNA repair protein XRCC1 [K10803]
* tam (106651283): DNA polymerase subunit gamma-1, mitochondrial [K02332; EC 2.7.7.7]
* DNApol-gamma35 (106648397): DNA polymerase subunit gamma-2, mitochondrial [K02333]
* DNAlig3 (106657373): DNA ligase 3 isoform X1 [K10776; EC 6.5.1.1]
* DNApol-delta (106654197): DNA polymerase delta catalytic subunit isoform X1 [K02327; EC 2.7.7.7]
* 106649419: DNA polymerase delta small subunit-like [K02328]
* 106656752: DNA polymerase delta small subunit-like [K02328]
* 106660287: DNA polymerase delta subunit 3-like [K03504]
* DNApol-epsilon255 (106660210): DNA polymerase epsilon catalytic subunit A [K02324; EC 2.7.7.7]
* DNApol-epsilon58 (106656273): DNA polymerase epsilon subunit 2 [K02325; EC 2.7.7.7]
* Chrac-14 (106648964): DNA polymerase epsilon subunit 3 [K02326; EC 2.7.7.7]
* Chrac-16 (106659183): chromatin accessibility complex protein 1 [K03506; EC 2.7.7.7]
* PolE4 (106650539): nuclear transcription factor Y subunit C-2 [K03506; EC 2.7.7.7]
* PCNA (106649266): proliferating cell nuclear antigen [K04802]
* Gnf1 (106655183): replication factor C subunit 1 [K10754]
* 106654833: replication factor C subunit 4 [K10755]
* RfC4 (106656068): replication factor C subunit 2 [K10755]
* RfC3 (106654888): replication factor C subunit 5 [K10756]
* RfC38 (106655330): replication factor C subunit 3 [K10756]
* Fen1 (106657342): flap endonuclease 1 isoform X1 [K04799; EC 3.1.-.-]
* DNAlig1 (106654303): DNA ligase 1 [K10747; EC 6.5.1.1, 6.5.1.6, 6.5.1.7]

Name of this pathway: Base excision repair - Trichogramma pretiosum
KEGG pathway tpre03410
Class: Genetic Information Processing > Replication and repair
